Pathway: Nucleotide excision repair - Nocardioides renjunii
KEGG pathway nrn03420
Organism: Nocardioides renjunii (Prokaryotes > Bacteria > Actinomycetota > Nocardioides)
The steps and any description are KEGG's general ones. This genome's genes are matched to them by orthology.
Only part of this genome's gene assignments is listed here.
Class: Genetic Information Processing > Replication and repair

Genes
* ligA (SHK17_14675): DNA ligase (NAD+) [K01972; EC 6.5.1.2]
* polA (SHK17_09135): DNA polymerase I [K02335; EC 2.7.7.7]
* SHK17_05915: ATP-dependent DNA helicase UvrD2 [K03657; EC 5.6.2.4]
* uvrA (SHK17_08475): excinuclease ABC subunit A [K03701]
* uvrA (SHK17_12145): excinuclease ABC subunit A [K03701]
* uvrB (SHK17_12270): excinuclease ABC subunit B [K03702]
* uvrC (SHK17_12125): excinuclease ABC subunit C [K03703]
* mfd (SHK17_16735): transcription-repair coupling factor (superfamily II helicase) [K03723; EC 5.6.2.4]
